# Propanoate metabolism - Endozoicomonas montiporae
KEGG pathway emp00640
Organism: Endozoicomonas montiporae (Prokaryotes > Bacteria > other Gammaproteobacteria > Endozoicomonas)
The steps and any description are KEGG's general ones. This genome's genes are matched to them by orthology.
Class: Metabolism > Carbohydrate metabolism

## Methylcitrate cycle (module M00982, complete in this genome)
Step 1: Oxaloacetate + Propanoyl-CoA <=> 2-Methylcitrate. 2-Methylcitrate + CoA <=> Propanoyl-CoA + Oxaloacetate + H2O (R00931, EC 2.3.3.5). Catalysed by 2-methylcitrate synthase: prpC (EZMO1_2384).
Step 2: 2-Methylcitrate => 2-Methyl-trans-aconitate. 2-Methylcitrate <=> 2-Methyl-trans-aconitate + H2O (R11263, EC 4.2.1.117). Catalysed by 2-methylcitrate dehydratase (2-methyl-trans-aconitate forming): acoN (EZMO1_2385).
Step 3: 2-Methyl-trans-aconitate <=> (Z)-But-2-ene-1,2,3-tricarboxylate (R11264, EC 5.3.3.-). Catalysed by 2-methylaconitate isomerase: prpF (EZMO1_2386).
Step 4: (Z)-But-2-ene-1,2,3-tricarboxylate <=> (2S,3R)-3-Hydroxybutane-1,2,3-tricarboxylate. (2S,3R)-3-Hydroxybutane-1,2,3-tricarboxylate <=> (Z)-But-2-ene-1,2,3-tricarboxylate + H2O (R04425, EC 4.2.1.99). Catalysed by aconitate hydratase 2 / 2-methylisocitrate dehydratase: acnB (EZMO1_2763).
Step 5: (2S,3R)-3-Hydroxybutane-1,2,3-tricarboxylate <=> Succinate. (2S,3R)-3-Hydroxybutane-1,2,3-tricarboxylate <=> Pyruvate + Succinate (R00409, EC 4.1.3.30). Catalysed by isocitrate/methylisocitrate lyase: icl (EZMO1_3421).
Step 6: Succinate => Fumarate. Quinone + Succinate <=> Hydroquinone + Fumarate (R02164, EC 1.3.5.1). Catalysed by succinate dehydrogenase flavoprotein subunit: sdhA (EZMO1_1651); succinate dehydrogenase iron-sulfur subunit: sdhB (EZMO1_1652); succinate dehydrogenase cytochrome b subunit: sdhC (EZMO1_1649); succinate dehydrogenase membrane anchor subunit: sdhD (EZMO1_1650); succinate dehydrogenase flavoprotein subunit: frdA (EZMO1_3901); succinate dehydrogenase iron-sulfur subunit: frdB (EZMO1_3900); succinate dehydrogenase subunit C: frdC (EZMO1_3899); succinate dehydrogenase subunit D: frdD (EZMO1_3898).
Step 7: Fumarate => (S)-Malate. (S)-Malate <=> Fumarate + H2O (R01082, EC 4.2.1.2). Catalysed by fumarate hydratase, class I: fumA (EZMO1_1731); fumarate hydratase, class II: fumC (EZMO1_4426).
Step 8: (S)-Malate => Oxaloacetate. (S)-Malate + NAD+ <=> Oxaloacetate + NADH + H+ (R00342, EC 1.1.1.37). Catalysed by malate dehydrogenase: mdh (EZMO1_4490).

## Further reactions
Propenoyl-CoA <=> 3-Hydroxypropionyl-CoA. 3-Hydroxypropionyl-CoA <=> Propenoyl-CoA + H2O (R03045, EC 4.2.1.17). Catalysed by 3-hydroxyacyl-CoA dehydrogenase / enoyl-CoA hydratase / 3-hydroxybutyryl-CoA epimerase / enoyl-CoA isomerase: fadB (EZMO1_2657).
3-Oxopropanoate => Acetyl-CoA. 3-Oxopropanoate + CoA + NAD+ <=> Acetyl-CoA + CO2 + NADH + H+ (R00705, EC 1.2.1.18, 1.2.1.27). Catalysed by malonate-semialdehyde dehydrogenase (acetylating) / methylmalonate-semialdehyde dehydrogenase: mmsA (EZMO1_2523).
3-Oxopropanoate => Acetyl-CoA. 3-Oxopropanoate + CoA + NADP+ <=> Acetyl-CoA + CO2 + NADPH + H+ (R00706, EC 1.2.1.18). Catalysed by malonate-semialdehyde dehydrogenase (acetylating) / methylmalonate-semialdehyde dehydrogenase: mmsA.
Propanoyl-CoA <=> Propionyladenylate. Propionyladenylate + CoA <=> AMP + Propanoyl-CoA (R00926, EC 6.2.1.1). Catalysed by acetyl-CoA synthetase: acsA (EZMO1_1927), acsS (EZMO1_4681).
Propionyladenylate <=> Propanoate. ATP + Propanoate <=> Diphosphate + Propionyladenylate (R01354, EC 6.2.1.1). Catalysed by acetyl-CoA synthetase: acsA, acsS.
Propanoyl-CoA => 2-Oxobutanoate. 2 Oxidized ferredoxin + 2-Oxobutanoate + CoA <=> 2 Reduced ferredoxin + Propanoyl-CoA + CO2 + 2 H+ (R01199, EC 1.2.7.1). Catalysed by pyruvate ferredoxin oxidoreductase alpha subunit: porA (EZMO1_3429); pyruvate ferredoxin oxidoreductase beta subunit: porB (EZMO1_3430); pyruvate ferredoxin oxidoreductase gamma subunit: porC (EZMO1_3428).
Propanoyl phosphate <=> Propanoyl-CoA. Propanoyl-CoA + Orthophosphate <=> Propanoyl phosphate + CoA (R00921, EC 2.3.1.8). Catalysed by phosphate acetyltransferase: pta (EZMO1_1054).
2-Oxobutanoate <=> Propanoyl-CoA. 2-Oxobutanoate + CoA <=> Propanoyl-CoA + Formate (R06987, EC 2.3.1.54). Catalysed by formate C-acetyltransferase: pflB2 (EZMO1_3251).
Thiamin diphosphate + 2-Oxobutanoate => 2-(alpha-Hydroxypropyl)thiamine diphosphate. 2-Oxobutanoate + Thiamin diphosphate <=> 2-(alpha-Hydroxypropyl)thiamine diphosphate + CO2 (R10996, EC 1.2.4.4). Catalysed by 2-oxoisovalerate dehydrogenase E1 component subunit alpha: odpA (EZMO1_4809); 2-oxoisovalerate dehydrogenase E1 component subunit beta: odpB (EZMO1_4808).
2-(alpha-Hydroxypropyl)thiamine diphosphate + Enzyme N6-(lipoyl)lysine <=> Enzyme N6-(S-propyldihydrolipoyl)lysine + Thiamin diphosphate (R10997, EC 1.2.4.4). Catalysed by 2-oxoisovalerate dehydrogenase E1 component subunit alpha: odpA; 2-oxoisovalerate dehydrogenase E1 component subunit beta: odpB.
Enzyme N6-(S-propyldihydrolipoyl)lysine => Enzyme N6-(dihydrolipoyl)lysine + Propanoyl-CoA. Propanoyl-CoA + Enzyme N6-(dihydrolipoyl)lysine <=> CoA + Enzyme N6-(S-propyldihydrolipoyl)lysine (R10998, EC 2.3.1.168). Catalysed by 2-oxoisovalerate dehydrogenase E2 component (dihydrolipoyl transacylase): odp2 (EZMO1_4807).
Enzyme N6-(dihydrolipoyl)lysine => Enzyme N6-(lipoyl)lysine. Enzyme N6-(dihydrolipoyl)lysine + NAD+ <=> Enzyme N6-(lipoyl)lysine + NADH + H+ (R07618, EC 1.8.1.4). Catalysed by dihydrolipoyl dehydrogenase: dld (EZMO1_1655).
Propanoate <=> Propanoyl phosphate. ATP + Propanoate <=> ADP + Propanoyl phosphate (R01353, EC 2.7.2.1). Catalysed by acetate kinase: ackA (EZMO1_1055).
Propenoyl-CoA => Propanoyl-CoA. Propanoyl-CoA + NADP+ <=> Propenoyl-CoA + NADPH + H+ (R00919, EC 1.3.1.-). Catalysed by acrylyl-CoA reductase (NADPH): acuI (EZMO1_2822).
Acetyl-CoA => Malonyl-CoA. ATP + Acetyl-CoA + HCO3- <=> ADP + Orthophosphate + Malonyl-CoA (R00742, EC 6.4.1.2). Catalysed by acetyl-CoA carboxylase, biotin carboxylase subunit: accC (EZMO1_3921); acetyl-CoA carboxylase carboxyl transferase subunit alpha: accA (EZMO1_2042); acetyl-CoA carboxylase carboxyl transferase subunit beta: accD (EZMO1_2799); acetyl-CoA carboxylase biotin carboxyl carrier protein: accB (EZMO1_3920).
(S)-Methylmalonate semialdehyde => Propanoyl-CoA. (S)-Methylmalonate semialdehyde + CoA + NAD+ <=> Propanoyl-CoA + CO2 + NADH + H+ (R00935, EC 1.2.1.27). Catalysed by malonate-semialdehyde dehydrogenase (acetylating) / methylmalonate-semialdehyde dehydrogenase: mmsA.
Succinate <=> Succinyl-CoA. ATP + Succinate + CoA <=> ADP + Orthophosphate + Succinyl-CoA (R00405, EC 6.2.1.5). Catalysed by succinyl-CoA synthetase alpha subunit: sucD (EZMO1_1657); succinyl-CoA synthetase beta subunit: sucC (EZMO1_1656).
2-Hydroxybutanoic acid <=> 2-Oxobutanoate. 2-Hydroxybutanoic acid + NAD+ <=> 2-Oxobutanoate + NADH + H+ (R01000, EC 1.1.1.27). Catalysed by L-lactate dehydrogenase: ldh (EZMO1_1072).
Glycerone phosphate => Methylglyoxal. Glycerone phosphate <=> Methylglyoxal + Orthophosphate (R01016, EC 4.2.3.3). Catalysed by methylglyoxal synthase: mgsA (EZMO1_3254).

## Modules complete in this genome
Methylcitrate cycle (M00982)
